Organism: Scheffersomyces stipitis CBS 6054. Proteins placed by automatic annotation (unreviewed entries).

Sub-pathway: S-methyl-5-thio-alpha-D-ribose 1-phosphate from S-methyl-5'-thioadenosine (phosphorylase route)
Step 1 of 1: S-methyl-5'-thioadenosine phosphorylase (EC 2.4.2.28). Genes: MEU1 (PICST_65182, A3LNX3)
  S-methyl-5'-thioadenosine + phosphate = 5-(methylsulfanyl)-alpha-D-ribose 1-phosphate + adenine [RHEA:11852]

Sub-pathway: L-methionine from S-methyl-5-thio-alpha-D-ribose 1-phosphate
Step 5 of 6: acireductone dioxygenase (Fe(2+)-requiring) (EC 1.13.11.54); acireductone dioxygenase (Ni(2+)-requiring) (EC 1.13.11.53). Genes: ADI1 (PICST_37619, A3GFN2)
  1,2-dihydroxy-5-(methylsulfanyl)pent-1-en-3-one + O2 = 4-methylsulfanyl-2-oxobutanoate + formate + 2 H(+) [RHEA:24504]
  1,2-dihydroxy-5-(methylsulfanyl)pent-1-en-3-one + O2 = 3-(methylsulfanyl)propanoate + CO + formate + 2 H(+) [RHEA:14161]

Pathway: L-methionine biosynthesis via salvage pathway (amino-acid biosynthesis) in Scheffersomyces stipitis CBS 6054.
